GDP-L-fucose biosynthesis via de novo pathway in Arabis nemorensis

Class: Nucleotide-sugar biosynthesis. Proteins placed by automatic annotation (unreviewed entries).

Sub-pathway: GDP-L-fucose from GDP-alpha-D-mannose
Step 2 of 2: GDP-L-fucose synthase (EC 1.1.1.271). Genes: ANE_LOCUS2161 (A0A565AQM2), ANE_LOCUS5579 (A0A565B200)
  GDP-beta-L-fucose + NADP(+) = GDP-4-dehydro-alpha-D-rhamnose + NADPH + H(+) [RHEA:18885]
